EMBL GEMs Sphingobium phenoxybenzoativorans SC 3: Transport, Outer Membrane Porin
Organism: Sphingobium phenoxybenzoativorans SC 3
70 reactions and 3 genes.
The model file names no subsystems; reactions are grouped by the subsystem or pathway that their identifiers have in BiGG, VMH, KEGG or MetaCyc, so a group may be only a fragment of its pathway.

- L-alanine-D-glutamate-meso-2,6-diaminoheptanedioate [extracellular space] <-> L-alanine-D-glutamate-meso-2,6-diaminoheptanedioate [periplasm]. LalaDgluMdap (tripeptide) transport via diffusion (extracellular to periplasm), no gene assigned.
- L-alanine-D-glutamate-meso-2,6-diaminoheptanedioate-D-alanine [extracellular space] <-> L-alanine-D-glutamate-meso-2,6-diaminoheptanedioate-D-alanine [periplasm]. LalaDgluMdapDala (pentapeptide) transport via diffusion (extracellular to periplasm), no gene assigned.
- Acetate [extracellular space] <-> Acetate [periplasm]. Acetate transport via diffusion (extracellular to periplasm), encoded by WP_070151260.1 or WP_070157416.1.
- Adenine [extracellular space] <-> Adenine [periplasm]. Adenine transport via diffusion (extracellular to periplasm), no gene assigned.
- 2-Oxoglutarate [extracellular space] <-> 2-Oxoglutarate [periplasm]. Alpha-ketoglutarate transport via diffusion (extracellular to periplasm), no gene assigned.
- N-Acetyl-D-glucosamine(anhydrous)N-Acetylmuramic acid [extracellular space] <-> N-Acetyl-D-glucosamine(anhydrous)N-Acetylmuramic acid [periplasm]. GlcNAc-anhMurNAc transport via diffusion (extracellular to periplasm), no gene assigned.
- Arsenite [extracellular space] <-> Arsenite [periplasm]. Arsenite transport via diffusion (extracellular to periplasm), no gene assigned.
- L-Aspartate [extracellular space] <-> L-Aspartate [periplasm]. L-aspartate transport via diffusion (extracellular to periplasm), no gene assigned.
- Butanesulfonate [extracellular space] <-> Butanesulfonate [periplasm]. Butanesulfonate transport via diffusion (extracellular to periplasm), encoded by WP_070151260.1 or WP_070157416.1.
- Butyrate (n-C4:0) [extracellular space] <-> Butyrate (n-C4:0) [periplasm]. Butyrate transport via diffusion (extracellular to periplasm), encoded by WP_070151260.1 or WP_070157416.1.
- Calcium [extracellular space] <-> Calcium [periplasm]. Calcium (Ca+2) transport via diffusion (extracellular to periplasm) (EC 3.6.3.8), encoded by WP_070151260.1 or WP_070157416.1.
- Cadmium [extracellular space] <-> Cadmium [periplasm]. Cadmium (Cd+2) transport via diffusion (extracellular to periplasm), encoded by WP_070151260.1 or WP_070157416.1.
- Chloride [extracellular space] <-> Chloride [periplasm]. Chloride (Cl-1) transport via diffusion (extracellular to periplasm), encoded by WP_070151260.1 or WP_070157416.1.
- CO2 [extracellular space] <-> CO2 [periplasm]. CO2 transport via diffusion (extracellular to periplasm), encoded by WP_070151260.1 or WP_070157416.1.
- Co2+ [extracellular space] <-> Co2+ [periplasm]. Cobalt (Co+2) transport via diffusion (extracellular to periplasm), encoded by WP_070151260.1 or WP_070157416.1.
- L-Carnitine [extracellular space] <-> L-Carnitine [periplasm]. L-carnitine transport via diffusion (extracellular to periplasm), no gene assigned.
- Cu2+ [extracellular space] <-> Cu2+ [periplasm]. Copper (Cu+2) transport via diffusion (extracellular to periplasm), encoded by WP_070151260.1 or WP_070157416.1.
- Cu+ [extracellular space] <-> Cu+ [periplasm]. Copper (Cu+1) transport via diffusion (extracellular to periplasm), encoded by WP_070151260.1 or WP_070157416.1.
- Decanoate (n-C10:0) [extracellular space] <-> Decanoate (n-C10:0) [periplasm]. Decanoate transport via diffusion (extracellular to periplasm), no gene assigned.
- Ethanol [extracellular space] <-> Ethanol [periplasm]. Ethanol transport via diffusion (extracellular to periplasm), encoded by WP_070151260.1 or WP_070157416.1.
- Fe2+ [extracellular space] <-> Fe2+ [periplasm]. Iron (II) transport via diffusion (extracellular to periplasm), encoded by WP_070151260.1 or WP_070157416.1.
- Fe3+ [extracellular space] <-> Fe3+ [periplasm]. Iron (III) transport via diffusion (extracellular to periplasm), encoded by WP_070151260.1 or WP_070157416.1.
- Formate [extracellular space] <-> Formate [periplasm]. Formate transport via diffusion (extracellular to periplasm), encoded by WP_070151260.1 or WP_070157416.1.
- Fumarate [extracellular space] <-> Fumarate [periplasm]. Fumarate transport via diffusion (extracellular to periplasm), no gene assigned.
- Sn-Glycero-3-phosphoethanolamine [extracellular space] <-> Sn-Glycero-3-phosphoethanolamine [periplasm]. Glycero-3-phosphoethanolamine transport via diffusion (extracellular to periplasm), no gene assigned.
- Glycerophosphoglycerol [extracellular space] <-> Glycerophosphoglycerol [periplasm]. Glycerophoglycerol transport via diffusion (extracellular to periplasm), no gene assigned.
- D-Galactose [extracellular space] <-> D-Galactose [periplasm]. D-galactose transport via diffusion (extracellular to periplasm), no gene assigned.
- D-Galacturonate [extracellular space] <-> D-Galacturonate [periplasm]. D-galacturonate transport via diffusion (extracellular to periplasm), encoded by WP_070151260.1 or WP_070157416.1.
- D-Gluconate [extracellular space] <-> D-Gluconate [periplasm]. D-gluconate transport via diffusion (extracellular to periplasm), no gene assigned.
- D-Glucose [extracellular space] <-> D-Glucose [periplasm]. Glucose transport via diffusion (extracellular to periplasm), no gene assigned.
- D-Glucuronate [extracellular space] <-> D-Glucuronate [periplasm]. D-glucuronat transport via diffusion (extracellular to periplasm), encoded by WP_070151260.1 or WP_070157416.1.
- Glycerol [extracellular space] <-> Glycerol [periplasm]. Glycerol transport via diffusion (extracellular to periplasm), encoded by WP_070151260.1 or WP_070157416.1.
- H2O [extracellular space] <-> H2O [periplasm]. H2O transport via diffusion (extracellular to periplasm), encoded by WP_070151260.1 or WP_070157416.1 or WP_070158270.1 (can also be spontaneous).
- H2 [extracellular space] <-> H2 [periplasm]. Hydrogen transport via diffusion (extracellular to periplasm), encoded by WP_070151260.1 or WP_070157416.1.
- L-Homoserine [extracellular space] <-> L-Homoserine [periplasm]. L-homoserine transport via diffusion (extracellular to periplasm), no gene assigned.
- H+ [extracellular space] <-> H+ [periplasm]. Proton transport via diffusion (extracellular to periplasm), encoded by WP_070151260.1 or WP_070157416.1.
- Hypoxanthine [extracellular space] <-> Hypoxanthine [periplasm]. Hypoxanthine transport via diffusion (extracellular to periplasm), encoded by WP_070151260.1 or WP_070157416.1.
- L-Isoleucine [extracellular space] <-> L-Isoleucine [periplasm]. L-isoleucine transport via diffusion (extracellular to periplasm), encoded by WP_070151260.1 or WP_070157416.1.
- Potassium [extracellular space] <-> Potassium [periplasm]. Potassium transport via diffusion (extracellular to periplasm), encoded by WP_070151260.1 or WP_070157416.1.
- L-alanine-D-glutamate [extracellular space] <-> L-alanine-D-glutamate [periplasm]. L-alanyl-D-glutamate transport via diffusion (extracellular to periplasm), no gene assigned.
- L-alanine-L-glutamate [extracellular space] <-> L-alanine-L-glutamate [periplasm]. L-alanyl-L-glutamate transport via diffusion (extracellular to periplasm), no gene assigned.
- L-Leucine [extracellular space] <-> L-Leucine [periplasm]. L-leucine transport via diffusion (extracellular to periplasm), encoded by WP_070151260.1 or WP_070157416.1.
- L-Lysine [extracellular space] <-> L-Lysine [periplasm]. L-lysine transport via diffusion (extracellular to periplasm), encoded by WP_070151260.1 or WP_070157416.1.
- D-Malate [extracellular space] <-> D-Malate [periplasm]. D-Malate transport via diffusion (extracellular to periplasm), no gene assigned.
- Melibiose [extracellular space] <-> Melibiose [periplasm]. Melibiose transport via diffusion (extracellular to periplasm), no gene assigned.
- Methanol [extracellular space] <-> Methanol [periplasm]. Methanol transport via diffusion (extracellular to periplasm), encoded by WP_070151260.1 or WP_070157416.1.
- Magnesium [extracellular space] <-> Magnesium [periplasm]. Magnesium (Mg+2) transport via diffusion (extracellular to periplasm), encoded by WP_070151260.1 or WP_070157416.1.
- Mn2+ [extracellular space] <-> Mn2+ [periplasm]. Manganese (Mn+2) transport via diffusion (extracellular to periplasm), encoded by WP_070151260.1 or WP_070157416.1.
- Molybdate [extracellular space] <-> Molybdate [periplasm]. Molybdate transport via diffusion (extracellular to periplasm), encoded by WP_070151260.1 or WP_070157416.1.
- Methanesulfonate [extracellular space] <-> Methanesulfonate [periplasm]. Methanesulfonate transport via diffusion (extracellular to periplasm), encoded by WP_070151260.1 or WP_070157416.1.
- Sodium [extracellular space] <-> Sodium [periplasm]. Sodium transport via diffusion (extracellular to periplasm), encoded by WP_070151260.1 or WP_070157416.1.
- Ammonium [extracellular space] <-> Ammonium [periplasm]. Ammonia transport via diffusion (extracellular to periplasm), encoded by WP_070151260.1 or WP_070157416.1 (can also be spontaneous).
- Nickel [extracellular space] <-> Nickel [periplasm]. Nickel transport via diffusion (extracellular to periplasm), encoded by WP_070151260.1 or WP_070157416.1.
- Nitrite [extracellular space] <-> Nitrite [periplasm]. Nitrite transport via diffusion (extracellular to periplasm), encoded by WP_070151260.1 or WP_070157416.1.
- Nitrate [extracellular space] <-> Nitrate [periplasm]. Nitrate transport via diffusion (extracellular to periplasm), encoded by WP_070151260.1 or WP_070157416.1.
- Oxaloacetate [extracellular space] <-> Oxaloacetate [periplasm]. Oxaloacetate transport via diffusion extracellular to periplasm (EC 5.3.2.2), no gene assigned.
- Octanoate (n-C8:0) [extracellular space] <-> Octanoate (n-C8:0) [periplasm]. Octanoate transport via diffusion (extracellular to periplasm), no gene assigned.
- Orotate [extracellular space] <-> Orotate [periplasm]. Orotate transport via diffusion (extracellular to periplasm), no gene assigned.
- Phosphate [extracellular space] <-> Phosphate [periplasm]. Phosphate transport via diffusion (extracellular to periplasm), encoded by WP_070151260.1 or WP_070157416.1.
- Propionate (n-C3:0) [extracellular space] <-> Propionate (n-C3:0) [periplasm]. Propionate transport via diffusion, encoded by WP_070151260.1 or WP_070157416.1.
- L-Prolinylglycine [extracellular space] <-> L-Prolinylglycine [periplasm]. L-Prolinylglycine transport via diffusion (extracellular to periplasm), no gene assigned.
- Putrescine [extracellular space] <-> Putrescine [periplasm]. Putrescine transport via diffusion (extracellular to periplasm), no gene assigned.
- Pyruvate [extracellular space] <-> Pyruvate [periplasm]. Pyruvate transport via diffusion (extracellular to periplasm), encoded by WP_070151260.1 or WP_070157416.1.
- Shikimate [extracellular space] <-> Shikimate [periplasm]. Shikimate transport via diffusion (extracellular to periplasm), no gene assigned.
- Sulfate [extracellular space] <-> Sulfate [periplasm]. Sulfate transport via diffusion (extracellular to periplasm), encoded by WP_070151260.1 or WP_070157416.1.
- Succinate [extracellular space] <-> Succinate [periplasm]. Succinate transport via diffusion (extracellular to periplasm), no gene assigned.
- Taurine [extracellular space] <-> Taurine [periplasm]. Taurine transport via diffusion (extracellular to periplasm), encoded by WP_070151260.1 or WP_070157416.1.
- Trehalose [extracellular space] <-> Trehalose [periplasm]. Trehalose transport via diffusion (extracellular to periplasm), no gene assigned.
- L-Valine [extracellular space] <-> L-Valine [periplasm]. L-valine transport via diffusion (extracellular to periplasm), encoded by WP_070151260.1 or WP_070157416.1.
- Zinc [extracellular space] <-> Zinc [periplasm]. Zinc (Zn+2) transport via diffusion (extracellular to periplasm), encoded by WP_070151260.1 or WP_070157416.1.